RNA processing > RNA modification > methylthiolation > tRNA methylthiotransferase
Eucalyptus grandis, MapMan bin assignment (PLAZA 5.0)

Identifier: 16.5.6.1
Parent bin: RNA processing > RNA modification > methylthiolation

Genes assigned to this bin (1):
- LOC104449848 (threonylcarbamoyladenosine tRNA methylthiotransferase)
